Pathway: Vancomycin resistance - Marinibacterium anthonyi
KEGG pathway manh01502
Organism: Marinibacterium anthonyi (Prokaryotes > Bacteria > Alphaproteobacteria > Marinibacterium)
Genes are placed on KEGG's reference pathway by orthology. The organism may not use every step.
Class: Human Diseases > Drug resistance: antimicrobial

Vancomycin (VCM) is a glycopeptide antibiotic agent that inhibits the synthesis of peptidolgycan in the production of bacterial cell walls. It is active in most Gram-positive bacteria and acts by binding to the D-Ala-D-Ala C-terminus of pentapeptide, thus blocking the addition of subunits to the peptidoglycan backbone. The resistance to VCM was first described among enterococci in the late 1980s in Europe. Subsequently, vancomycin-resistant enteococci (VRE) have been observed in many countries. The genes encoding resistance are carried on plasmids that can tranfer themselves from cell to cell and on tranponsons that can jump from plamids to the chromosome. Up to now, at least six resistance operon types are characterized, namely VanA, VanB, VanC, VanD, VanE and VanG. The VanA and VanB operons are detected on plasmids or in the chromosome, whereas the rest are found in the chromosome. In addition, Streptomyces, which is non-pathogenic, non-glycopeptide-producing actinomycete, also shows high-level resistance to VCM. In Streptomyces, novel genes (vanK and vanJ) are characterized with no counterparts found in the resistance clusters of pathogenic bacteria. The expression of vancomycin resistance pathway is induced by the VanS-VanR two component system, and D-Ala-D-Lac or D-Ala-D-Ser dipsipeptides are formed in place of D-Ala-D-Ala dipeptide. Thus, VCM cannot bind to pentadepsipeptide[D-Lac] or pentadepsipeptide[D-Ser]. The D-Ala-D-Lac variation shows high levels of resistance to VCM, especially in VanA type, wheras the D-Ala-D-Ser variation shows low levels of resistance. The modified pepidoglycan can interact with cross-linking enzymes (PBPs), thus cell wall is successfully formed.

Genes:
mraY (LA6_003640): phospho-N-acetylmuramoyl-pentapeptide-transferase [K01000; EC 2.7.8.13]
alr (LA6_003504): alanine racemase [K01775; EC 5.1.1.1]
ddlB (LA6_003628): D-alanine-D-alanine ligase [K01921; EC 6.3.2.4]
murF (LA6_003641): UDP-N-acetylmuramoyl-tripeptide--D-alanyl-D-alanine ligase [K01929; EC 6.3.2.10]
murG (LA6_003633): UDP-N-acetylglucosamine--N-acetylmuramyl-(pentapeptide) pyrophosphoryl-undecaprenol N-acetylglucosamine transferase [K02563; EC 2.4.1.227]
